IMP biosynthesis via de novo pathway in Scardovia inopinata F0304

Class: Purine metabolism. Proteins placed by automatic annotation (unreviewed entries).

Sub-pathway: IMP from 5-formamido-1-(5-phospho-D-ribosyl)imidazole-4-carboxamide
Step 1 of 1: IMP cyclohydrolase (EC 3.5.4.10); phosphoribosylaminoimidazolecarboxamide formyltransferase (EC 2.1.2.3). Genes: purH (HMPREF9020_00768, W5IJD2)
  IMP + H2O = 5-formamido-1-(5-phospho-D-ribosyl)imidazole-4-carboxamide [RHEA:18445]
  (6R)-10-formyltetrahydrofolate + 5-amino-1-(5-phospho-beta-D-ribosyl)imidazole-4-carboxamide = 5-formamido-1-(5-phospho-D-ribosyl)imidazole-4-carboxamide + (6S)-5,6,7,8-tetrahydrofolate [RHEA:22192]

Sub-pathway: N(1)-(5-phospho-D-ribosyl)glycinamide from 5-phospho-alpha-D-ribose 1-diphosphate
Step 1 of 2: amidophosphoribosyltransferase (EC 2.4.2.14). Genes: purF (HMPREF9020_01004, W5IK81)
  5-phospho-beta-D-ribosylamine + L-glutamate + diphosphate = 5-phospho-alpha-D-ribose 1-diphosphate + L-glutamine + H2O [RHEA:14905]
Step 2 of 2: phosphoribosylamine--glycine ligase (EC 6.3.4.13). Genes: purD (HMPREF9020_01006, W5IK96)
  5-phospho-beta-D-ribosylamine + glycine + ATP = N(1)-(5-phospho-beta-D-ribosyl)glycinamide + ADP + phosphate + H(+) [RHEA:17453]

Sub-pathway: N(2)-formyl-N(1)-(5-phospho-D-ribosyl)glycinamide from N(1)-(5-phospho-D-ribosyl)glycinamide (formate route)
Step 1 of 1: phosphoribosylglycinamide formyltransferase 2 (EC 6.3.1.21). Genes: purT (HMPREF9020_01001, W5IK94)
  N(1)-(5-phospho-beta-D-ribosyl)glycinamide + formate + ATP = N(2)-formyl-N(1)-(5-phospho-beta-D-ribosyl)glycinamide + ADP + phosphate + H(+) [RHEA:24829]

Sub-pathway: 5-amino-1-(5-phospho-D-ribosyl)imidazole from N(2)-formyl-N(1)-(5-phospho-D-ribosyl)glycinamide
Step 2 of 2: phosphoribosylformylglycinamidine cyclo-ligase (EC 6.3.3.1). Genes: purM (HMPREF9020_01005, W5IJZ6)
  2-formamido-N(1)-(5-O-phospho-beta-D-ribosyl)acetamidine + ATP = 5-amino-1-(5-phospho-beta-D-ribosyl)imidazole + ADP + phosphate + H(+) [RHEA:23032]

Sub-pathway: 5-amino-1-(5-phospho-D-ribosyl)imidazole-4-carboxylate from 5-amino-1-(5-phospho-D-ribosyl)imidazole (N5-CAIR route)
Step 1 of 2: 5-(carboxyamino)imidazole ribonucleotide synthase (EC 6.3.4.18). Genes: purK (HMPREF9020_01011, W5IK98)
  5-amino-1-(5-phospho-beta-D-ribosyl)imidazole + hydrogencarbonate + ATP = 5-carboxyamino-1-(5-phospho-D-ribosyl)imidazole + ADP + phosphate + 2 H(+) [RHEA:19317]
Step 2 of 2: 5-(carboxyamino)imidazole ribonucleotide mutase (EC 5.4.99.18). Genes: purE (HMPREF9020_01012, W5IKA3)
  5-carboxyamino-1-(5-phospho-D-ribosyl)imidazole + H(+) = 5-amino-1-(5-phospho-D-ribosyl)imidazole-4-carboxylate [RHEA:13193]

Sub-pathway: 5-amino-1-(5-phospho-D-ribosyl)imidazole-4-carboxamide from 5-amino-1-(5-phospho-D-ribosyl)imidazole-4-carboxylate
Step 1 of 2: phosphoribosylaminoimidazolesuccinocarboxamide synthase (EC 6.3.2.6). Genes: purC (HMPREF9020_01002, W5IKA1)
  5-amino-1-(5-phospho-D-ribosyl)imidazole-4-carboxylate + L-aspartate + ATP = (2S)-2-[5-amino-1-(5-phospho-beta-D-ribosyl)imidazole-4-carboxamido]succinate + ADP + phosphate + 2 H(+) [RHEA:22628]
